Gluconeogenesis in Candidatus Nanopelagicus abundans

Class: Carbohydrate biosynthesis. Proteins placed by automatic annotation (unreviewed entries).

Member: triose-phosphate isomerase (EC 5.3.1.1). Genes: tpiA (B1sIIB91_03295, A0A249L4N9)
  D-glyceraldehyde 3-phosphate = dihydroxyacetone phosphate [RHEA:18585]
